beta-Lactam resistance - Dysosmobacter welbionis
KEGG pathway obj01501
Organism: Dysosmobacter welbionis (Prokaryotes > Bacteria > Clostridia > Dysosmobacter)
Genes are placed on KEGG's reference pathway by orthology. The organism may not use every step.
Class: Human Diseases > Drug resistance: antimicrobial

The beta-lactam antibiotics are the most widely used group of antibiotics, which exert their effect by interfering with the structural crosslinking of peptidoglycans in bacterial cell walls. Over the past decades, a rapid increase in the number of beta-lactam-resistant clinical isolates is observed. Bacterial resistance to beta-lactam antibiotics can be achieved by any of the following strategies: producing inactivating enzymes called beta-lactamases, altering the beta-lactam targets of penicillin-binding proteins (PBPs), reducing transport of beta-lactams into the periplasmic space via changes in porins, and using the mechanisms for exclusion of beta-lactams by way of efflux pumps. Resistance may result from intrinsic properties of organisms, through gene mutations, and through plasmid- and transposon-specified genes.

Interactions and regulation (reference wiring, genes placed by orthology):
beta-Lactam antibiotics inhibits EIO64_16670 [mrcA].
beta-Lactam antibiotics indirectly activates EIO64_06270 [oppA].
EIO64_06270 [oppA] indirectly activates EIO64_10230 [nagZ].

Genes:
EIO64_10230: beta-hexosaminidase [K01207; EC 3.2.1.52]
EIO64_06270: peptide ABC transporter substrate-binding protein [K15580]
EIO64_16670: transglycosylase domain-containing protein [K05366; EC 2.4.99.28, 3.4.16.4]
EIO64_10160: penicillin-binding protein
